Cofactor and Prosthetic Group Biosynthesis in Acidithrix ferrooxidans Py F3
Subsystem of EMBL GEMs Acidithrix ferrooxidans Py F3, a genome-scale metabolic model of Acidithrix ferrooxidans Py F3. It holds 111 reactions and 96 genes.
The model file names no subsystems; reactions are grouped by the subsystem or pathway that their identifiers have in BiGG, VMH, KEGG or MetaCyc, so a group may be only a fragment of its pathway.

reaction | equation | compartment | EC | gene rule | PMID
4-aminobenzoate synthase | 4-amino-4-deoxychorismate → 4-Aminobenzoate + H+ + Pyruvate | cytosol | 4.1.3.38 | WP_082058391.1 | -
Dihydropteroate synthase | 4-Aminobenzoate + 6-hydroxymethyl-dihydropterin pyrophosphate → Dihydropteroate + Diphosphate | cytosol | 2.5.1.15 | WP_082058515.1 | -
Dihydrofolate synthase | ATP + Dihydropteroate + L-Glutamate → ADP + 7,8-Dihydrofolate + H+ + Phosphate | cytosol | 6.3.2.17 | WP_082058376.1 | -
Dihydrofolate reductase | 7,8-Dihydrofolate + H+ + NADPH ⇌ NADP+ + 5,6,7,8-Tetrahydrofolate | cytosol | 1.5.1.3 | - | -
1-deoxy-D-xylulose 5-phosphate synthase | Glyceraldehyde 3-phosphate + H+ + Pyruvate → CO2 + 1-deoxy-D-xylulose 5-phosphate | cytosol | 2.2.1.7 | WP_052605742.1 | -
1-deoxy-D-xylulose reductoisomerase | 1-deoxy-D-xylulose 5-phosphate + H+ + NADPH → 2-C-methyl-D-erythritol 4-phosphate + NADP+ | cytosol | 1.1.1.267 | WP_082058356.1 | -
2-C-methyl-D-erythritol 4-phosphate cytidylyltransferase | 2-C-methyl-D-erythritol 4-phosphate + CTP + H+ → 4-(cytidine 5'-diphospho)-2-C-methyl-D-erythritol + Diphosphate | cytosol | 2.7.7.60 | WP_052604852.1 | -
4-(cytidine 5'-diphospho)-2-C-methyl-D-erythritol kinase | 4-(cytidine 5'-diphospho)-2-C-methyl-D-erythritol + ATP → 2-phospho-4-(cytidine 5'-diphospho)-2-C-methyl-D-erythritol + ADP + H+ | cytosol | 2.7.1.148 | WP_052606536.1 | -
2-C-methyl-D-erythritol 2,4-cyclodiphosphate synthase | 2-phospho-4-(cytidine 5'-diphospho)-2-C-methyl-D-erythritol → 2-C-methyl-D-erythritol 2,4-cyclodiphosphate + CMP | cytosol | 4.6.1.12 | WP_052604853.1 | -
2C-methyl-D-erythritol 2,4 cyclodiphosphate dehydratase | 2-C-methyl-D-erythritol 2,4-cyclodiphosphate + NADH → 1-hydroxy-2-methyl-2-(E)-butenyl 4-diphosphate + H2O + NAD+ | cytosol | - | WP_052603860.1 | -
1-hydroxy-2-methyl-2-(E)-butenyl 4-diphosphate reductase (dmpp) | H+ + 1-hydroxy-2-methyl-2-(E)-butenyl 4-diphosphate + NADH → Dimethylallyl diphosphate + H2O + NAD+ | cytosol | 1.17.1.2 | WP_052605678.1 or WP_082058648.1 | -
Dimethylallyltranstransferase | Dimethylallyl diphosphate + Isopentenyl diphosphate → Geranyl diphosphate + Diphosphate | cytosol | 2.5.1.1 | - | -
Geranyltranstransferase | Geranyl diphosphate + Isopentenyl diphosphate → Farnesyl diphosphate + Diphosphate | cytosol | 2.5.1.10 | WP_082058657.1 | -
Heme O synthase | Farnesyl diphosphate + H2O + Protoheme → Heme O + Diphosphate | cytosol | 2.5.1.- | WP_052605972.1 | -
Octaprenyl pyrophosphate synthase | Farnesyl diphosphate + 5 Isopentenyl diphosphate → All-trans-Octaprenyl diphosphate + 5 Diphosphate | cytosol | 2.5.1.90 | WP_052605733.1 | -
1,4-dihydroxy-2-naphthoate octaprenyltransferase | 1,4-Dihydroxy-2-naphthoate + All-trans-Octaprenyl diphosphate → 2-Demethylmenaquinone 8 + CO2 + H+ + Diphosphate | cytosol | - | WP_052605818.1 | -
Undecaprenyl diphosphate synthase | Farnesyl diphosphate + 8 Isopentenyl diphosphate → 8 Diphosphate + Undecaprenyl diphosphate | cytosol | 2.5.1, 2.5.1.31, 2.5.1. | WP_082058739.1 | -
1-hydroxy-2-methyl-2-(E)-butenyl 4-diphosphate reductase (ipdp) | H+ + 1-hydroxy-2-methyl-2-(E)-butenyl 4-diphosphate + NADH → H2O + Isopentenyl diphosphate + NAD+ | cytosol | 1.17.1.2 | WP_052605678.1 or WP_082058648.1 | -
Thiazole phosphate synthesis | ATP + L-Cysteine + 1-deoxy-D-xylulose 5-phosphate + L-Tyrosine → 4-Methyl-5-(2-phosphoethyl)-thiazole + L-Alanine + AMP + CO2 + H+ + H2O + Diphosphate + 4-Hydroxy-benzyl alcohol | cytosol | - | WP_052605169.1 or WP_052605171.1 | -
Thiamine-phosphate diphosphorylase | 2-Methyl-4-amino-5-hydroxymethylpyrimidine diphosphate + 4-Methyl-5-(2-phosphoethyl)-thiazole + H+ → Diphosphate + Thiamin monophosphate | cytosol | 2.5.1.3 | WP_052605056.1 or WP_052605172.1 | -
Thiamine-phosphate kinase | ATP + Thiamin monophosphate → ADP + Thiamine diphosphate | cytosol | 2.7.4.16 | WP_052605851.1 | -
2-oxoglutarate decarboxylase | 2-Oxoglutarate + H+ + Thiamine diphosphate → CO2 + Succinate semialdehyde-thiamin diphosphate anion | cytosol | 4.1.1.71 | - | -
2-succinyl-6-hydroxy-2,4-cyclohexadiene 1-carboxylate synthase | Isochorismate + Succinate semialdehyde-thiamin diphosphate anion → 2-Succinyl-6-hydroxy-2,4-cyclohexadiene-1-carboxylate + Pyruvate + Thiamine diphosphate | cytosol | - | WP_052605828.1 | -
O-succinylbenzoate-CoA synthase | 2-Succinyl-6-hydroxy-2,4-cyclohexadiene-1-carboxylate → H2O + O-Succinylbenzoate | cytosol | 4.2.1.113 | WP_052605711.1 | -
O-succinylbenzoate-CoA ligase | ATP + CoA + O-Succinylbenzoate → AMP + Diphosphate + O-Succinylbenzoyl-CoA | cytosol | 6.2.1.26 | WP_052604253.1 or WP_052605816.1 | -
1,4-dihydroxy-2-napthoyl-CoA synthase | H+ + O-Succinylbenzoyl-CoA → 1,4-dihydroxy-2-napthoyl-CoA + H2O | cytosol | - | WP_052605817.1 | -
1,4-dihydroxy-2-napthoyl-CoA thioesterase | 1,4-dihydroxy-2-napthoyl-CoA + H2O → CoA + 1,4-Dihydroxy-2-naphthoate + H+ | cytosol | - | - | -
Naphthoate synthase | O-Succinylbenzoyl-CoA → CoA + 1,4-Dihydroxy-2-naphthoate | cytosol | 4.1.3.36 | WP_052605817.1 | -
Acidphosphatase | 2 H2O + Thiamine diphosphate → H+ + 2 Phosphate + Thiamin | cytosol | 3.1.3.2 | - | -
S-adenosylmethione:2-demthylmenaquinole methyltransferase (menaquinone 8) | 2-Demethylmenaquinol 8 + S-Adenosyl-L-methionine → S-Adenosyl-L-homocysteine + H+ + Menaquinol 8 | cytosol | 2.1.1.163 | WP_052605115.1 or WP_052605333.1 | -
4-amino-2-methyl-5-phosphomethylpyrimidine synthetase | 5-amino-1-(5-phospho-D-ribosyl)imidazole + H2O → 4-Amino-2-methyl-5-phosphomethylpyrimidine + 2 Formate + 4 H+ | cytosol | - | WP_052605876.1 | -
Phosphomethylpyrimidine kinase | 4-Amino-2-methyl-5-phosphomethylpyrimidine + ATP → 2-Methyl-4-amino-5-hydroxymethylpyrimidine diphosphate + ADP | cytosol | 2.7.4.7 | WP_052605172.1 | -
4-amino-2-methyl-5-phosphomethylpyrimidine synthetase | 5-amino-1-(5-phospho-D-ribosyl)imidazole + H2O + NAD+ → 4-Amino-2-methyl-5-phosphomethylpyrimidine + 2 Formate + 3 H+ + NADH | cytosol | - | WP_052605876.1 | -
Aspartate 1-decarboxylase | L-Aspartate + H+ → Beta-Alanine + CO2 | cytosol | 4.1.1.15 | WP_052606728.1 or WP_052607118.1 | -
Pantothenate synthase | Beta-Alanine + ATP + (R)-Pantoate → AMP + H+ + (R)-Pantothenate + Diphosphate | cytosol | 6.3.2.1 | WP_052604848.1 or WP_052605674.1 | -
Pantothenate kinase | ATP + (R)-Pantothenate → D-4'-Phosphopantothenate + ADP + H+ | cytosol | 2.7.1.33 | WP_052604849.1 | -
Phosphopantothenate-cysteine ligase | D-4'-Phosphopantothenate + CTP + L-Cysteine → N-((R)-4-Phosphopantothenoyl)-L-cysteine + CMP + H+ + Diphosphate | cytosol | 6.3.2.5 | WP_052606280.1 | -
Phosphopantothenoylcysteine decarboxylase | N-((R)-4-Phosphopantothenoyl)-L-cysteine + H+ → CO2 + Pantetheine 4'-phosphate | cytosol | 4.1.1.36 | WP_052606280.1 | -
Pantetheine-phosphate adenylyltransferase | ATP + H+ + Pantetheine 4'-phosphate → Dephospho-CoA + Diphosphate | cytosol | 2.7.7.3 | WP_082058826.1 | -
Dephospho-CoA kinase | ATP + Dephospho-CoA → ADP + CoA + H+ | cytosol | 2.7.1.24 | WP_052605717.1 | -
L-aspartate oxidase | L-Aspartate + Ubiquinone-8 → H+ + Iminoaspartate + Ubiquinol-8 | cytosol | - | WP_052605367.1 | -
Quinolinate synthase | Dihydroxyacetone phosphate + Iminoaspartate → 2 H2O + Phosphate + Quinolinate | cytosol | 2.5.1.72 | WP_052605362.1 | -
Nicotinate-nucleotide diphosphorylase (carboxylating) | 2 H+ + 5-Phospho-alpha-D-ribose 1-diphosphate + Quinolinate → CO2 + Nicotinate D-ribonucleotide + Diphosphate | cytosol | 2.4.2.19 | WP_052605363.1 | -
L-aspartate oxidase | L-Aspartate + Menaquinone 8 → H+ + Iminoaspartate + Menaquinol 8 | cytosol | - | WP_052605367.1 | -
L-aspartate oxidase | L-Aspartate + Fumarate → H+ + Iminoaspartate + Succinate | cytosol | 1.5.99 | WP_052605367.1 | -
L-aspartate oxidase | L-Aspartate + O2 → H+ + Hydrogen peroxide + Iminoaspartate | cytosol | 1.4.3.16 | WP_052605367.1 | -
Cobinamide adenyltransferase | ATP + Cobinamide + H+ ⇌ Adenosyl cobinamide + Inorganic triphosphate | cytosol | 2.5.1.17 | WP_052604758.1 | -
Cob(I)alamin adenosyltransferase | ATP + Cob(I)alamin + H+ ⇌ Adenosylcobalamin + Inorganic triphosphate | cytosol | 2.5.1.17 | WP_052604758.1 | -
Cobinamide adenyltransferase | ATP + Cobinamide + H2O → Adenosyl cobinamide + Phosphate + Diphosphate | cytosol | - | WP_052604758.1 | -
Cob(I)alamin adenosyltransferase | ATP + Cob(I)alamin + H2O → Adenosylcobalamin + Phosphate + Diphosphate | cytosol | 2.5.1.17 | WP_052604758.1 | -
Cyclic pyranopterin monophosphate synthase | GTP + H2O → Cyclic pyranopterin monophosphate + Diphosphate | cytosol | 4.1.99.18 | (WP_052605809.1 and WP_052605810.1) or (WP_052605809.1 and WP_052606849.1) | -
Molybdopterin synthase | Cyclic pyranopterin monophosphate + Cu2+ + 2 MoaD Protein with thiocarboxylate → 5 H+ + 2 MoaD Protein with carboxylate + Molybdopterin | cytosol | - | - | -
Molybdopterin synthase sulfurylase | ATP + H+ + MoaD Protein with carboxylate → MoaD Protein with bound AMP + Diphosphate | cytosol | - | - | -
MoaD sulfuration (nadh, assumed) | IscS with bound sulfur + MoaD Protein with bound AMP + NADH → AMP + IscS sulfur acceptor protein + MoaD Protein with thiocarboxylate + NAD+ | cytosol | - | - | -
ISC Cysteine desulfuration | L-Cysteine + IscS sulfur acceptor protein → L-Alanine + IscS with bound sulfur | cytosol | - | WP_052606672.1 or WP_052607040.1 | -
Molybdopterin adenylyltransferase | ATP + H+ + Molybdopterin → Adenylated molybdopterin + Diphosphate | cytosol | 2.7.7.75 | WP_052606267.1 | -
Bis-molybdenum cofactor synthase | Molybdenum cofactor + Adenylated molybdopterin → AMP + Bis-molybdenum cofactor + Cu2+ | cytosol | - | WP_082058669.1 | -
Bis-molybdopterin guanine dinucleotide synthase (single GDP) | Bis-molybdenum cofactor + GTP + H+ → Bis-molybdopterin mono-guanine dinucleotide + Diphosphate | cytosol | - | - | -
Bis-molybdopterin guanine dinucleotide synthase | Bis-molybdopterin mono-guanine dinucleotide + GTP + H+ → Bis-molybdopterin guanine dinucleotide + Diphosphate | cytosol | - | - | -
Molybdenum cofactor synthase | 2 H+ + Molybdate + Adenylated molybdopterin → AMP + Cu2+ + H2O + Molybdenum cofactor | cytosol | - | WP_082058669.1 | -
3,4-Dihydroxy-2-butanone-4-phosphate synthase | D-Ribulose 5-phosphate → 3,4-dihydroxy-2-butanone 4-phosphate + Formate + H+ | cytosol | 4.1.99.12 | WP_052606271.1 | -
Riboflavin synthase | 4-(1-D-Ribitylamino)-5-aminouracil + 3,4-dihydroxy-2-butanone 4-phosphate → 6,7-Dimethyl-8-(1-D-ribityl)lumazine + 2 H2O + Phosphate | cytosol | 2.5.1.78 | WP_052606270.1 | -
Riboflavin synthase | 2 6,7-Dimethyl-8-(1-D-ribityl)lumazine → 4-(1-D-Ribitylamino)-5-aminouracil + Riboflavin | cytosol | 2.5.1.9 | WP_052606270.1 | -
Riboflavin kinase | ATP + Riboflavin → ADP + FMN + H+ | cytosol | 2.7.1.26 | WP_052603867.1 | -
FMN adenylyltransferase | ATP + FMN + H+ → FAD + Diphosphate | cytosol | 2.7.7.2 | WP_052603867.1 | -
FMN reductase | FMN + H+ + NADH → Reduced FMN + NAD+ | cytosol | 1.5.1.42 | WP_052606231.1 or WP_052607208.1 | -
FMN reductase | FMN + H+ + NADPH → Reduced FMN + NADP+ | cytosol | 1.5.1.39 | WP_052607208.1 | -
Erythrose 4-phosphate dehydrogenase | D-Erythrose 4-phosphate + H2O + NAD+ ⇌ 4-Phospho-D-erythronate + 2 H+ + NADH | cytosol | 1.2.1.72 | WP_052604649.1 | -
Erythronate 4-phosphate (4per) dehydrogenase | 4-Phospho-D-erythronate + NAD+ ⇌ H+ + NADH + 2-Oxo-3-hydroxy-4-phosphobutanoate | cytosol | 1.1.1.290 | WP_052605939.1 | -
O-Phospho-4-hydroxy-L-threonine:2-oxoglutarate aminotransferase | L-Glutamate + 2-Oxo-3-hydroxy-4-phosphobutanoate ⇌ 2-Oxoglutarate + O-Phospho-4-hydroxy-L-threonine | cytosol | 2.6.1.52 | WP_052604593.1 | -
4-Hydroxy-L-threonine synthase | H2O + O-Phospho-4-hydroxy-L-threonine → 4-Hydroxy-L-threonine + Phosphate | cytosol | 4.2.3.1 | WP_052604900.1 | -
GTP cyclohydrolase I | GTP + H2O → 2-Amino-4-hydroxy-6-(erythro-1,2,3-trihydroxypropyl)dihydropteridine triphosphate + Formate + H+ | cytosol | 3.5.4.16 | WP_052604839.1 or WP_052605289.1 or WP_082058859.1 | -
Dihydroneopterin triphosphate pyrophosphatase | 2-Amino-4-hydroxy-6-(erythro-1,2,3-trihydroxypropyl)dihydropteridine triphosphate + H2O → Dihydroneopterin monophosphate + H+ + Diphosphate | cytosol | 3.6.1.67 | WP_052605862.1 or WP_052605947.1 or WP_082058623.1 | -
Dihydroneopterin monophosphate dephosphorylase | Dihydroneopterin monophosphate + H2O → Dihydroneopterin + Phosphate | cytosol | 3.6.1.- | WP_052604044.1 or WP_052605947.1 | -
Dihydroneopterin aldolase reversible | Dihydroneopterin ⇌ 6-hydroxymethyl dihydropterin + Glycolaldehyde | cytosol | 4.1.2.25 | WP_082058505.1 | -
6-hydroxymethyl-dihydropterin pyrophosphokinase | 6-hydroxymethyl dihydropterin + ATP → 6-hydroxymethyl-dihydropterin pyrophosphate + AMP + H+ | cytosol | 2.7.6.3 | - | -
GTP cyclohydrolase II (25drapp) | GTP + 3 H2O → 2,5-Diamino-6-(ribosylamino)-4-(3H)-pyrimidinone 5'-phosphate + Formate + 2 H+ + Diphosphate | cytosol | 3.5.4.25 | WP_052606271.1 | -
Diaminohydroxyphosphoribosylaminopryrimidine deaminase (25drapp) | 2,5-Diamino-6-(ribosylamino)-4-(3H)-pyrimidinone 5'-phosphate + H+ + H2O → 5-Amino-6-(5'-phosphoribosylamino)uracil + Ammonium | cytosol | 3.5.4.26 | WP_052606268.1 | -
5-amino-6-(5-phosphoribosylamino)uracil reductase | 5-Amino-6-(5'-phosphoribosylamino)uracil + H+ + NADPH → 5-Amino-6-(5'-phosphoribitylamino)uracil + NADP+ | cytosol | 1.1.1.193 | WP_052604491.1 or WP_052606268.1 | -
Pyrimidine phosphatase | 5-Amino-6-(5'-phosphoribitylamino)uracil + H2O → 4-(1-D-Ribitylamino)-5-aminouracil + Phosphate | cytosol | 3.1.3.- | - | -
GTP diphosphokinase | ATP + GTP → AMP + Guanosine 3'-diphosphate 5'-triphosphate + H+ | cytosol | 2.7.6.5 | WP_052605912.1 | -
Guanosine 3'-diphosphate 5'-triphosphate 3'-diphosphatase | Guanosine 3'-diphosphate 5'-triphosphate + H2O → GTP + Diphosphate | cytosol | 3.1.7.2 | - | -
Hydroxyethylthiazole kinase | 4-Methyl-5-(2-hydroxyethyl)-thiazole + ATP → 4-Methyl-5-(2-phosphoethyl)-thiazole + ADP + H+ | cytosol | 2.7.1.50 | - | -
Hydroxymethylpyrimidine kinase (ATP) | 4-Amino-5-hydroxymethyl-2-methylpyrimidine + ATP → 4-Amino-2-methyl-5-phosphomethylpyrimidine + ADP + H+ | cytosol | 2.7.1.49 | WP_052605172.1 | -
Isochorismate synthase | Chorismate ⇌ Isochorismate | cytosol | 5.4.4.2 | WP_052605116.1 | -
3-methyl-2-oxobutanoate hydroxymethyltransferase | 3-Methyl-2-oxobutanoate + H2O + 5,10-Methylenetetrahydrofolate → 2-Dehydropantoate + 5,6,7,8-Tetrahydrofolate | cytosol | 2.1.2.11 | WP_052606050.1 | -
2-dehydropantoate 2-reductase | 2-Dehydropantoate + H+ + NADPH → NADP+ + (R)-Pantoate | cytosol | 1.1.1.169 | WP_052605416.1 or WP_052606384.1 | -
NAD diphosphatase | H2O + NAD+ → AMP + 2 H+ + NMN | cytosol | 3.6.1.9 | WP_052606648.1 | -
Nicotinamide-nucleotide adenylyltransferase | ATP + H+ + NMN → NAD+ + Diphosphate | cytosol | 2.7.7.18 | WP_082058374.1 | -
NAD kinase | ATP + NAD+ → ADP + H+ + NADP+ | cytosol | 2.7.1.23 | WP_052605865.1 | -
NAD synthase (nh3) | ATP + Deamino-NAD+ + Ammonium → AMP + H+ + NAD+ + Diphosphate | cytosol | 6.3.1.5 | WP_082058367.1 | -
Nicotinic acid mononucleotide pyrophosphorylase | ATP + H2O + Nicotinate + 5-Phospho-alpha-D-ribose 1-diphosphate → ADP + Nicotinate D-ribonucleotide + Phosphate + Diphosphate | cytosol | 6.3.4.21 | WP_052605141.1 | -
Nmn hydrolysis | H2O + NMN → Phosphate + N Ribosylnicotinamide C11H15N2O5 | extracellular space | 3.1.3.5 | WP_052605565.1 or WP_052607053.1 | -
Ribosylnicotinamide kinase | ATP + N Ribosylnicotinamide C11H15N2O5 → ADP + H+ + NMN | cytosol | 2.7.1.22 | WP_052606858.1 | -
Coproporphyrinogen oxidase (O2 required) | Coproporphyrinogen III + 2 H+ + O2 → 2 CO2 + 2 H2O + Protoporphyrinogen IX | cytosol | 1.3.3.3 | WP_052606349.1 | -
Protoporphyrinogen oxidase (aerobic) | 1.5 O2 + Protoporphyrinogen IX → 3 H2O + Protoporphyrin | cytosol | 1.3.3.4 | WP_052604883.1 or WP_082058513.1 or WP_082058819.1 | -
Ferrochelatase | Fe2+ + Protoporphyrin → 2 H+ + Protoheme | cytosol | 4.99.1.1 | WP_052606862.1 | -
Formaldehyde dehydrogenase | Hydroxymethylglutathione + NAD+ ⇌ S-Formylglutathione + H+ + NADH | cytosol | 1.1.1, 1.1.1.284 | WP_052605197.1 | -
S-Formylglutathione hydralase | S-Formylglutathione + H2O → Formate + Reduced glutathione + H+ | cytosol | 3.1.2.12 | - | -
Formaldehyde glutathione ligase (spontaneous) | Formaldehyde + Reduced glutathione ⇌ Hydroxymethylglutathione | cytosol | 4.4.1.22 | none (spontaneous) | -
Glutamate-1-semialdehyde aminotransferase | L-Glutamate 1-semialdehyde ⇌ 5-Amino-4-oxopentanoate | cytosol | 5.4.3.8 | WP_052606639.1 or WP_082058796.1 | -
Porphobilinogen synthase | 2 5-Amino-4-oxopentanoate → H+ + 2 H2O + Porphobilinogen | cytosol | 4.2.1.24 | WP_052606636.1 | -
Hydroxymethylbilane synthase | H2O + 4 Porphobilinogen → Hydroxymethylbilane + 4 Ammonium | cytosol | 4.3.1.8 | WP_052606634.1 | -
Uroporphyrinogen-III synthase | Hydroxymethylbilane → H2O + Uroporphyrinogen III | cytosol | 4.2.1.75 | WP_052606635.1 | -
Uroporphyrinogen decarboxylase (uroporphyrinogen III) | 4 H+ + Uroporphyrinogen III → 4 CO2 + Coproporphyrinogen III | cytosol | 4.1.1.37 | WP_082058517.1 | -
Glutamyl-tRNA reductase | L-Glutamyl-tRNA(Glu) + H+ + NADPH → L-Glutamate 1-semialdehyde + NADP+ + TRNA (Glu) | cytosol | 1.2.1.70 | WP_052606633.1 | -
Glutamyl-tRNA synthetase | ATP + L-Glutamate + TRNA (Glu) → AMP + L-Glutamyl-tRNA(Glu) + Diphosphate | cytosol | 6.1.1.24 | WP_082058462.1 | -
Hypothetical enyme | H2O + Pyridoxamine 5'-phosphate → Phosphate + Pyridoxamine | cytosol | 3.1.3.74 | WP_052604274.1 | -
Pyridoxamine kinase | ATP + Pyridoxamine → ADP + H+ + Pyridoxamine 5'-phosphate | cytosol | 2.7.1.35 | - | -
Pyridoxine 5-phosphate phosphatase | H2O + Pyridoxine 5'-phosphate → Phosphate + Pyridoxine | cytosol | 3.1.3.74 | WP_052604274.1 or WP_082058475.1 | -
Pyridoxine kinase | ATP + Pyridoxine → ADP + H+ + Pyridoxine 5'-phosphate | cytosol | 2.7.1.35 | - | -